guanosine nucleotides degradation I

Organism: Musa acuminata
Source: BananaCyc enzyme list, placed on PMN pathways by enzyme name (computationally predicted pathway/genome database)

Identifier: PWY-6607
Pathway class: Guanosine Nucleotide Degradation
Part of: superpathway of guanosine nucleotides degradation (plants)
Evidence in the reference record: computational

Summary (from the reference record of this pathway):
General Background The distinction between nucleoside degradation and salvage is not always straight forward. A general rule is that degradation pathways start with the nucleotide forms and convert them to simpler forms, eventually leading to complete mineralization, while salvage pathways start with either the nucleoside or the free base form, and convert those to the nucleotide forms. Nucleotide recycling is achieved by a combination of both types - a nucleotide is partially degraded via a degradation pathway, but the products are shuttled into a salvage pathway rather then towrds complete mineralization. About This Pathway In most plants, purine nucleotides are completely degraded to CO2 and ammonia via the ureides S-allantoin and allantoate. This degradation proceeds via the intermediates xanthine and urate. The initial step of GMP degradation in this pathway is the conversion of GMP to guanosine, which is degraded to xanthine via xanthosine. A different route from guanosine to xanthine is described in pathway guanosine nucleotides degradation II. Studies in tea leaves and cultured Catharanthus roseus cells showed that guanosine deaminase activity was much higher than that of guanine deaminase, indicating that degradation of GMP via the pathway depicted here is likely to be the major route in this plant. However, the guanosine deaminase enzymatic activity has not been reported from other sources. Regardless of the exact steps leading to its formation, xanthine is converted to urate by xanthine dehydrogenase [PMID 14726515], and the latter is converted to S-allantoin as described in urate degradation to allantoin.

Steps:
1. GMP + H2O => guanosine + phosphate (EC 3.1.3.5; RXN-7609)
   no enzyme is linked to this step in the database
2. H+ + H2O + guanosine => ammonium + xanthosine (EC 3.5.4.15; GUANOSINE-DEAMINASE-RXN)
   no enzyme is linked to this step in the database
3. xanthosine + H2O => D-ribofuranose + xanthine (EC 3.2.2.1; RXN0-363)
   no enzyme is linked to this step in the database
4. xanthine + NAD+ + H2O <=> urate + NADH + H+ (EC 1.17.1.4; RXN0-901)
   enzyme: xanthine:NAD+ oxidoreductase, encoded by MA06_G26720

Genes (1): MA06_G26720
